Organism: Goekera deserti. Proteins placed by automatic annotation (unreviewed entries).

Member: UDP-glucose 4-epimerase (EC 5.1.3.2). Genes: galE (G1H19_01460, A0A7K3WAX9), galE (G1H19_21595, A0A7K3WJM9)
  UDP-alpha-D-glucose = UDP-alpha-D-galactose [RHEA:22168]
Other members. Genes: galT (G1H19_17310, A0A7K3WII2)

Pathway: galactose metabolism (carbohydrate metabolism) in Goekera deserti.
